Peroxisome - yeast - Mycosarcoma maydis
KEGG pathway uma04149
Organism: Mycosarcoma maydis (Eukaryotes > Fungi > Basidiomycetes > Ustilaginomycetes)
Projected from a reference pathway through KEGG orthologs, so not all of it need apply to this organism.
Only part of this genome's gene assignments is listed here.
Class: Cellular Processes > Transport and catabolism

Peroxisomes are dynamic organelles essential for fatty acid beta-oxidation and hydrogen peroxide detoxification. Biogenesis occurs via two co-existing pathways. In growth and division, pre-existing peroxisomes import PMPs post-translationally from the cytosol, mainly via the Pex19-Pex3 system (direct pathway). Matrix proteins are imported via PTS1 (receptor Pex5) or PTS2 (Pex7 with co-receptor). Receptors recycle via mono-ubiquitination and the AAA ATPases Pex1/Pex6. Peroxisome elongation and fission are driven by the Pex11 family proteins, Fis1, and Dnm1. In de novo biogenesis (when peroxisomes are absent), certain PMPs insert into the ER (via Sec61 or GET pathway), sort to pre-peroxisomal ER domains, and bud as pre-peroxisomal vesicles (ppVs). Distinct ppV populations fuse to form import-competent peroxisomes. The Pex30 family proteins help regulate ER shaping and ppV formation. Pex11 and Pex30 family proteins also mediate peroxisome-organelle membrane contact sites. The system is highly flexible, allowing rapid adaptation to metabolic needs.

Genes:
- UMAG_00555: putative glycerol-3-phosphate dehydrogenase (NAD) [K00006; EC 1.1.1.8]
- UMAG_00403: putative malate dehydrogenase precursor [K00026; EC 1.1.1.37]
- UMAG_11161: putative malate dehydrogenase precursor [K00026; EC 1.1.1.37]
- UMAG_06111: putative IDP1 - isocitrate dehydrogenase (NADP+), mitochondrial [K00031; EC 1.1.1.42]
- UMAG_01966: hypothetical protein [K00232; EC 1.3.3.6]
- UMAG_02028: hypothetical protein [K00232; EC 1.3.3.6]
- UMAG_02208: putative acyl-CoA oxidase [K00232; EC 1.3.3.6]
- UMAG_04324: putative acyl-CoA oxidase [K00232; EC 1.3.3.6]
- UMAG_11644: putative glutathione-disulfide reductase GLR1 [K00383; EC 1.8.1.7]
- UMAG_00789: putative carnitine O-acetyltransferase [K00624; EC 2.3.1.7]
- UMAG_01835: hypothetical protein [K00624; EC 2.3.1.7]
- UMAG_11660: hypothetical protein [K00624; EC 2.3.1.7]
- UMAG_03838: putative guanine nucleotide exchange factor [K01551; EC 7.3.2.7, 7.3.-.-]
- UMAG_15004: putative malate synthase [K01638; EC 2.3.3.9]
- UMAG_01627: putative citrate (Si)-synthase CIT1 [K01647; EC 2.3.3.1]
- UMAG_10689: putative homoaconitate hydratase LYS4 [K01705; EC 4.2.1.36]
- UMAG_03737: hypothetical protein [K01897; EC 6.2.1.3]
- UMAG_05450: hypothetical protein [K01897; EC 6.2.1.3]
- UMAG_11624: hypothetical protein [K07342]
- UMAG_01090: putative acetyl-CoA C-acyltransferase [K07513; EC 2.3.1.16]
- UMAG_01843: putative acetyl-CoA C-acyltransferase precursor [K07513; EC 2.3.1.16]
- UMAG_02715: putative acetyl-CoA C-acyltransferase [K07513; EC 2.3.1.16]
- UMAG_10035: putative protein transport protein sec61 subunit beta [K09481]
- UMAG_11354: putative ubiquitin-conjugating enzyme E2 [K10689; EC 2.3.2.23]
- UMAG_10195: putative translocon subunit SEC61 [K10956]
- UMAG_11510: hypothetical protein [K12200]
- UMAG_10183: hypothetical protein [K13237; EC 1.3.1.124]
- UMAG_01599: hypothetical protein [K13239; EC 5.3.3.8]
- UMAG_06200: hypothetical protein [K13336]
- UMAG_04191: putative AAA family ATPase peroxin [K13338; EC 3.6.4.-]
- UMAG_02528: hypothetical protein [K13342]
- UMAG_02641: hypothetical protein [K13346; EC 2.3.2.27]
- UMAG_04294: hypothetical protein [K13352]
- UMAG_01782: hypothetical protein [K13354]
- UMAG_04562: putative aspartate transaminase [K14454; EC 2.6.1.1]
- UMAG_01105: hypothetical protein [K15628; EC 7.6.2.4]
- UMAG_03945: putative peroxisomal half ABC transporter [K15628; EC 7.6.2.4]
- UMAG_05378: dynamin-related GTPase DNM1 [K17065; EC 3.6.5.5]
- UMAG_06393: hypothetical protein [K17279]
- UMAG_11096: hypothetical protein [K17279]
- UMAG_11659: putative AMP-binding protein [K22133; EC 6.2.1.8]
- UMAG_01515: hypothetical protein [K29001; EC 1.8.5.1, 2.5.1.18]
- UMAG_11662: hypothetical protein [K29001; EC 1.8.5.1, 2.5.1.18]
